Tetrahydrofolylpolyglutamate biosynthesis in Tetrapisispora phaffii CBS 4417

Class: Cofactor biosynthesis. Proteins placed by automatic annotation (unreviewed entries).

Member: tetrahydrofolate synthase (EC 6.3.2.17). Genes: TPHA0G01620 (TPHA_0G01620, G8BVS0)
  (6S)-5,6,7,8-tetrahydrofolyl-(gamma-L-Glu)(n) + L-glutamate + ATP = (6S)-5,6,7,8-tetrahydrofolyl-(gamma-L-Glu)(n+1) + ADP + phosphate + H(+) [RHEA:10580]
Member: dihydrofolate synthase (EC 6.3.2.12). Genes: TPHA0G02400 (TPHA_0G02400, G8BVZ7)
  7,8-dihydropteroate + L-glutamate + ATP = 7,8-dihydrofolate + ADP + phosphate + H(+) [RHEA:23584]
